One subsystem of Gut microbiome atlas model msp_0721, a genome-scale metabolic model of unclassified Bacteroides (metagenomic species pangenome msp_0721): 3 reactions.
The model file names no subsystems; reactions are grouped by the subsystem or pathway that their identifiers have in BiGG, VMH, KEGG or MetaCyc, so a group may be only a fragment of its pathway.

1. ATP:lipoate adenylyltransferase, EC 2.7.7.63
   ATP + H+ + Lipoate <=> PPi + Lipoyl-AMP  (cytosol)

2. rxn07585, EC 2.7.7.63
   Lipoyl-AMP + Apoprotein => AMP + H+ + Protein N6-(lipoyl)lysine  (cytosol)

3. protein N6-(octanoyl)lysine:sulfur sulfurtransferase, EC 2.8.1.8
   2 S-Adenosyl-L-methionine + 2 S + Protein N6-(octanoyl)lysine => 2 L-Methionine + 2 5'-Deoxyadenosine + Protein N6-(lipoyl)lysine  (cytosol)

Subsystem: Lipoic acid metabolism